UMP biosynthesis via salvage pathway in Pseudomassariella vexata

Class: Pyrimidine metabolism. Proteins placed by automatic annotation (unreviewed entries).

Sub-pathway: UMP from uridine
Step 1 of 1: uridine/cytidine kinase (EC 2.7.1.48). Genes: BCR38DRAFT_445306 (A0A1Y2DKM3)
  uridine + ATP = UMP + ADP + H(+) [RHEA:16825]
  cytidine + ATP = CMP + ADP + H(+) [RHEA:24674]
